Menaquinone biosynthesis in Paraflavitalea soli 5GH32-13

Genome GCF_003555545.1 (Bacteroidota); 7 of 12 orthologous groups present.

- MenH, 2-succinyl-6-hydroxy-2,4-cyclohexadiene-1-carboxylate synthase (COG0596; EC 4.2.99.20): D3H65_RS00770 (WP_119048432.1, 480 aa), D3H65_RS01495 (WP_119048561.1, 422 aa), D3H65_RS01765 (WP_245999659.1, 322 aa), D3H65_RS03470 (WP_119048924.1, 290 aa), D3H65_RS04140 (WP_119049050.1, 262 aa), D3H65_RS04370 (WP_119049095.1, 258 aa), D3H65_RS04600 (WP_119054385.1, 383 aa), D3H65_RS05400 (WP_119049281.1, 264 aa), D3H65_RS05465 (WP_119049294.1, 263 aa), D3H65_RS06180 (WP_119049429.1, 283 aa), D3H65_RS06565 (WP_119049492.1, 290 aa), D3H65_RS08810 (WP_119054439.1, 324 aa), D3H65_RS08820 (WP_119049961.1, 255 aa), D3H65_RS11820 (WP_119050512.1, 357 aa), D3H65_RS12210 (WP_119050584.1, 273 aa), D3H65_RS15585 (WP_119051199.1, 478 aa), D3H65_RS15710 (WP_119051222.1, 335 aa), D3H65_RS20690 (WP_211345525.1, 293 aa), D3H65_RS20980 (WP_119052193.1, 295 aa), D3H65_RS21105 (WP_119052216.1, 307 aa), D3H65_RS22035 (WP_119052390.1, 258 aa), D3H65_RS22275 (WP_119052433.1, 271 aa), D3H65_RS23910 (WP_211345543.1, 264 aa), D3H65_RS24045 (WP_119052751.1, 299 aa), D3H65_RS25475 (WP_245999588.1, 336 aa), D3H65_RS28675 (WP_119053588.1, 262 aa), D3H65_RS29285 (WP_119053705.1, 268 aa), D3H65_RS30895 (WP_162915893.1, 214 aa)
- MenE/FadK, O-succinylbenzoic acid-CoA ligase (COG0318; EC 6.2.1.26): D3H65_RS06690 (WP_119049517.1, 2137 aa)
- FadM, 1,4-dihydroxy-2-naphthoyl-CoA hydrolase (COG0824; EC 3.1.2.28): D3H65_RS14350 (WP_119050970.1, 136 aa), D3H65_RS14735 (WP_119051038.1, 141 aa), D3H65_RS15075 (WP_119051105.1, 145 aa), D3H65_RS23405 (WP_119052636.1, 161 aa)
- MqnA, Chorismate dehydratase (COG1427; EC 4.2.1.151): D3H65_RS08435 (WP_245999701.1, 256 aa)
- Add, 6-amino-6-deoxyfutalosine deaminase (COG1816; EC 3.5.4.40): D3H65_RS21075 (WP_119052211.1, 337 aa)
- MtnN, Futalosine hydrolase (COG0775; EC 3.2.2.26): D3H65_RS16490 (WP_119051360.1, 256 aa), D3H65_RS29210 (WP_119053691.1, 217 aa)
- MqnD, 1,4-dihydroxy-6-naphtoate synthase (COG2107; EC 4.1.-.-): D3H65_RS29205 (WP_119053690.1, 276 aa)
Not found in this genome: MenF (COG1169), MenD (COG1165), MenC (COG1441), MenB (COG0447), MenA (COG1575)
